Organism: Capsella rubella
Source: PlantRegMap
Method: promoter scan with the factor's binding motif, no further support

Genes with the motif in their promoter (264):
Carubv10013415m.g, Carubv10005094m.g, Carubv10021945m.g, Carubv10015699m.g, Carubv10002910m.g, Carubv10028117m.g, Carubv10000851m.g, Carubv10022255m.g, Carubv10020300m.g, Carubv10015198m.g, Carubv10001051m.g, Carubv10010581m.g, Carubv10002695m.g, Carubv10000474m.g, Carubv10018498m.g, Carubv10018205m.g, Carubv10005195m.g, Carubv10000866m.g, Carubv10025069m.g, Carubv10020476m.g, Carubv10008020m.g, Carubv10008286m.g, Carubv10011217m.g, Carubv10023786m.g, Carubv10025915m.g,
Carubv10000411m.g, Carubv10005514m.g, Carubv10007625m.g, Carubv10000697m.g, Carubv10019629m.g, Carubv10025158m.g, Carubv10010838m.g, Carubv10020402m.g, Carubv10016097m.g, Carubv10010576m.g, Carubv10023795m.g, Carubv10025709m.g, Carubv10015115m.g, Carubv10025250m.g, Carubv10008900m.g, Carubv10020454m.g, Carubv10016215m.g, Carubv10008039m.g, Carubv10007707m.g, Carubv10019406m.g, Carubv10021190m.g, Carubv10023996m.g, Carubv10016404m.g, Carubv10022230m.g, Carubv10002085m.g,
Carubv10023402m.g, Carubv10021342m.g, Carubv10010702m.g, Carubv10019265m.g, Carubv10008381m.g, Carubv10022392m.g, Carubv10003228m.g, Carubv10022068m.g, Carubv10002741m.g, Carubv10020058m.g, Carubv10027232m.g, Carubv10024333m.g, Carubv10027106m.g, Carubv10010305m.g, Carubv10011479m.g, Carubv10009684m.g, Carubv10025054m.g, Carubv10000200m.g, Carubv10010201m.g, Carubv10000993m.g, Carubv10008147m.g, Carubv10024837m.g, Carubv10003592m.g, Carubv10024703m.g, Carubv10020137m.g,
Carubv10003924m.g, Carubv10018429m.g, Carubv10018337m.g, Carubv10000246m.g, Carubv10025524m.g, Carubv10026995m.g, Carubv10011710m.g, Carubv10001668m.g, Carubv10000318m.g, Carubv10002732m.g, Carubv10003210m.g, Carubv10019944m.g, Carubv10014573m.g, Carubv10020182m.g, Carubv10006629m.g, Carubv10020421m.g, Carubv10010582m.g, Carubv10022247m.g, Carubv10010302m.g, Carubv10025778m.g, Carubv10014437m.g, Carubv10022001m.g, Carubv10006285m.g, Carubv10017214m.g, Carubv10007742m.g,
Carubv10008853m.g, Carubv10024166m.g, Carubv10022954m.g, Carubv10007994m.g, Carubv10026014m.g, Carubv10028198m.g, Carubv10010626m.g, Carubv10004404m.g, Carubv10011054m.g, Carubv10020374m.g, Carubv10025856m.g, Carubv10008395m.g, Carubv10005770m.g, Carubv10015796m.g, Carubv10028019m.g, Carubv10011796m.g, Carubv10026154m.g, Carubv10010669m.g, Carubv10022435m.g, Carubv10005736m.g, Carubv10001205m.g, Carubv10018221m.g, Carubv10025610m.g, Carubv10000663m.g, Carubv10020174m.g,
Carubv10000661m.g, Carubv10021003m.g, Carubv10006586m.g, Carubv10001322m.g, Carubv10026498m.g, Carubv10007289m.g, Carubv10027293m.g, Carubv10025681m.g, Carubv10025721m.g, Carubv10021604m.g, Carubv10014344m.g, Carubv10009995m.g, Carubv10027427m.g, Carubv10005629m.g, Carubv10007013m.g, Carubv10024513m.g, Carubv10018047m.g, Carubv10012649m.g, Carubv10013411m.g, Carubv10011530m.g, Carubv10024683m.g, Carubv10021752m.g, Carubv10019423m.g, Carubv10011682m.g, Carubv10000254m.g,
Carubv10005103m.g, Carubv10028060m.g, Carubv10023152m.g, Carubv10022164m.g, Carubv10022114m.g, Carubv10027833m.g, Carubv10013565m.g, Carubv10018539m.g, Carubv10008604m.g, Carubv10012679m.g, Carubv10003855m.g, Carubv10015701m.g, Carubv10007957m.g, Carubv10015893m.g, Carubv10027876m.g, Carubv10000741m.g, Carubv10011365m.g, Carubv10003040m.g, Carubv10002445m.g, Carubv10009269m.g, Carubv10018131m.g, Carubv10001116m.g, Carubv10023158m.g, Carubv10026804m.g, Carubv10008383m.g,
Carubv10021846m.g, Carubv10027731m.g, Carubv10000803m.g, Carubv10017899m.g, Carubv10014656m.g, Carubv10011595m.g, Carubv10012788m.g, Carubv10007603m.g, Carubv10009722m.g, Carubv10007302m.g, Carubv10003234m.g, Carubv10014035m.g, Carubv10021634m.g, Carubv10022502m.g, Carubv10014338m.g, Carubv10025757m.g, Carubv10021044m.g, Carubv10018783m.g, Carubv10028016m.g, Carubv10008065m.g, Carubv10024785m.g, Carubv10008438m.g, Carubv10012667m.g, Carubv10003140m.g, Carubv10002912m.g,
Carubv10003159m.g, Carubv10026696m.g, Carubv10023357m.g, Carubv10021779m.g, Carubv10024048m.g, Carubv10010396m.g, Carubv10003132m.g, Carubv10007644m.g, Carubv10000359m.g, Carubv10011253m.g, Carubv10014862m.g, Carubv10010326m.g, Carubv10023845m.g, Carubv10019361m.g, Carubv10021927m.g, Carubv10025070m.g, Carubv10002927m.g, Carubv10002934m.g, Carubv10013853m.g, Carubv10019801m.g, Carubv10012815m.g, Carubv10007143m.g, Carubv10001096m.g, Carubv10014572m.g, Carubv10003125m.g,
Carubv10006397m.g, Carubv10013351m.g, Carubv10005564m.g, Carubv10004330m.g, Carubv10011149m.g, Carubv10007733m.g, Carubv10010946m.g, Carubv10017573m.g, Carubv10025085m.g, Carubv10026758m.g, Carubv10020933m.g, Carubv10001591m.g, Carubv10012881m.g, Carubv10021813m.g, Carubv10018544m.g, Carubv10000603m.g, Carubv10006916m.g, Carubv10013788m.g, Carubv10028259m.g, Carubv10023827m.g, Carubv10017895m.g, Carubv10012740m.g, Carubv10026787m.g, Carubv10015157m.g, Carubv10018985m.g,
Carubv10006214m.g, Carubv10003194m.g, Carubv10007484m.g, Carubv10026648m.g, Carubv10022138m.g, Carubv10002326m.g, Carubv10019784m.g, Carubv10012852m.g, Carubv10015611m.g, Carubv10020317m.g, Carubv10011730m.g, Carubv10024367m.g, Carubv10014126m.g, Carubv10017664m.g

Regulon: Carubv10019520m.g targets
